Pathway: Nitrogen metabolism - Sulfurihydrogenibium azorense
KEGG pathway saf00910
Organism: Sulfurihydrogenibium azorense (Prokaryotes > Bacteria > Aquificota > Sulfurihydrogenibium)
Genes are placed on KEGG's reference pathway by orthology. The organism may not use every step.
Class: Metabolism > Energy metabolism

## Reactions
Nitric oxide => Nitrous oxide. 2 Nitric oxide + 2 Ferrocytochrome c + 2 H+ <=> Nitrous oxide + 2 Ferricytochrome c + H2O (R00294, EC 1.7.2.5). Catalysed by nitric oxide reductase subunit B: SULAZ_1453.
Ammonia => L-Glutamine. ATP + L-Glutamate + Ammonia <=> ADP + Orthophosphate + L-Glutamine (R00253, EC 6.3.1.2). Catalysed by glutamine synthetase: glnA (SULAZ_0031).
L-Glutamate <=> Ammonia. L-Glutamate + NAD+ + H2O <=> 2-Oxoglutarate + Ammonia + NADH + H+ (R00243, EC 1.4.1.3). Catalysed by glutamate dehydrogenase (NAD(P)+): SULAZ_1457.
L-Glutamate <=> Ammonia. L-Glutamate + NADP+ + H2O <=> 2-Oxoglutarate + Ammonia + NADPH + H+ (R00248, EC 1.4.1.13, 1.4.1.3). Catalysed by glutamate dehydrogenase (NAD(P)+): SULAZ_1457; glutamate synthase (NADPH) large chain: gltB (SULAZ_0226); glutamate synthase (NADPH) small chain: gltA (SULAZ_0810).
L-Glutamine => L-Glutamate. 2 L-Glutamate + NADP+ <=> L-Glutamine + 2-Oxoglutarate + NADPH + H+ (R00114, EC 1.4.1.13). Catalysed by glutamate synthase (NADPH) large chain: gltB; glutamate synthase (NADPH) small chain: gltA.
CO2 => HCO3-. HCO3- + H+ <=> CO2 + H2O (R10092, EC 4.2.1.1). Catalysed by carbonic anhydrase: SULAZ_0541.
2-Nitropropane => Nitrite. Ethylnitronate + Oxygen + Reduced FMN <=> Acetaldehyde + Nitrite + FMN + H2O (R00025, EC 1.13.12.16). Catalysed by nitronate monooxygenase: SULAZ_1573.
